One subsystem of EMBL GEMs Chelatococcus sambhunathii DSM 18167, a genome-scale metabolic model of Chelatococcus sambhunathii DSM 18167: 3 reactions.
The model file names no subsystems; reactions are grouped by the subsystem or pathway that their identifiers have in BiGG, VMH, KEGG or MetaCyc, so a group may be only a fragment of its pathway.

- O2 + Butanesulfonate + Flavin mononucleotide reduced => Butanal + FMN + H+ + H2O + Sulfite in the cytosol. FMN dependent monooxygenase  butanesulfonate, no gene assigned.
- O2 + Flavin mononucleotide reduced + Hexanesulfonate => FMN + H+ + H2O + Sulfite + Hexanal in the cytosol. FMN dependent monooxygenase  hexanesulfonate, no gene assigned.
- O2 + Taurine + Flavin mononucleotide reduced => FMN + H+ + H2O + Sulfite + Aminoacetaldehyde in the cytosol. FMN dependent monooxygenase  taurine, no gene assigned.

Subsystem: Phosphate and sulfur